A KEGG organism pathway
Organism: Uncultured Sphingopyxis sp. UC10 (Prokaryotes > Bacteria > Alphaproteobacteria > Sphingopyxis)
The steps and any description are KEGG's general ones. This genome's genes are matched to them by orthology.

[Reactions]
1,3,4,6-Tetrachloro-1,4-cyclohexadiene => 2,4,5-Trichloro-2,5-cyclohexadiene-1-ol. 1,3,4,6-Tetrachloro-1,4-cyclohexadiene + H2O <=> 2,4,5-Trichloro-2,5-cyclohexadiene-1-ol + Hydrochloric acid (R05369, EC 3.8.1.5). Catalysed by haloalkane dehalogenase: dhmA (SPPYR_2635).
2,4,5-Trichloro-2,5-cyclohexadiene-1-ol => 2,5-Dichloro-2,5-cyclohexadiene-1,4-diol. 2,4,5-Trichloro-2,5-cyclohexadiene-1-ol + H2O <=> 2,5-Dichloro-2,5-cyclohexadiene-1,4-diol + Hydrochloric acid (R05370, EC 3.8.1.5). Catalysed by haloalkane dehalogenase: dhmA.
2,5-Dichloro-carboxymethylenebut-2-en-4-olide => 2,5-Dichloro-4-oxohex-2-enedioate. 2,5-Dichloro-carboxymethylenebut-2-en-4-olide + H2O <=> 2,5-Dichloro-4-oxohex-2-enedioate (R06835, EC 3.1.1.45). Catalysed by carboxymethylenebutenolidase: SPPYR_0068, SPPYR_3628, SPPYR_2111, SPPYR_0627.
Chloroacetic acid => Glycolate. Chloroacetic acid + H2O <=> Glycolate + Hydrochloric acid (R05287, EC 3.8.1.2, 3.8.1.3). Catalysed by 2-haloacid dehalogenase: SPPYR_3739; haloacetate dehalogenase: SPPYR_0652.
cis-2-Chloro-4-carboxymethylenebut-2-en-1,4-olide => 2-Chloromaleylacetate. cis-2-Chloro-4-carboxymethylenebut-2-en-1,4-olide + H2O <=> 2-Chloromaleylacetate (R05511, EC 3.1.1.45). Catalysed by carboxymethylenebutenolidase: SPPYR_0068, SPPYR_3628, SPPYR_2111, SPPYR_0627.
trans-4-Carboxymethylenebut-2-en-4-olide => 2-Maleylacetate. trans-4-Carboxymethylenebut-2-en-4-olide + H2O <=> 2-Maleylacetate (R06838, EC 3.1.1.45). Catalysed by carboxymethylenebutenolidase: SPPYR_0068, SPPYR_3628, SPPYR_2111, SPPYR_0627.
2,4-Dichlorophenol => 3,5-Dichlorocatechol. 2,4-Dichlorophenol + Oxygen + NADPH + H+ <=> 3,5-Dichlorocatechol + NADP+ + H2O (R03997, EC 1.14.13.20). Catalysed by 2,4-dichlorophenol 6-monooxygenase: SPPYR_1422.
4-Chlorophenol => 4-Chlorocatechol. 4-Chlorophenol + Oxygen + NADPH + H+ <=> 4-Chlorocatechol + NADP+ + H2O (R05441, EC 1.14.13.20). Catalysed by 2,4-dichlorophenol 6-monooxygenase: SPPYR_1422.
cis-4-Carboxymethylenebut-2-en-4-olide => 2-Maleylacetate. cis-4-Carboxymethylenebut-2-en-4-olide + H2O <=> 2-Maleylacetate (R03893, EC 3.1.1.45). Catalysed by carboxymethylenebutenolidase: SPPYR_0068, SPPYR_3628, SPPYR_2111, SPPYR_0627.
Protoanemonin => cis-Acetylacrylate. Protoanemonin + H2O <=> cis-Acetylacrylate (R05510, EC 3.1.1.45). Catalysed by carboxymethylenebutenolidase: SPPYR_0068, SPPYR_3628, SPPYR_2111, SPPYR_0627.
beta-1,2,3,4,5,6-Hexachlorocyclohexane => beta-2,3,4,5,6-Pentachlorocyclohexanol. beta-1,2,3,4,5,6-Hexachlorocyclohexane + H2O <=> beta-2,3,4,5,6-Pentachlorocyclohexanol + Hydrochloric acid (R07669, EC 3.8.1.5). Catalysed by haloalkane dehalogenase: dhmA.
beta-2,3,4,5,6-Pentachlorocyclohexanol => beta-2,3,5,6-Tetrachloro-1,4-cyclohexanediol. beta-2,3,4,5,6-Pentachlorocyclohexanol + H2O <=> beta-2,3,5,6-Tetrachloro-1,4-cyclohexanediol + Hydrochloric acid (R07670, EC 3.8.1.5). Catalysed by haloalkane dehalogenase: dhmA.
2,3,5-Trichlorodienelactone => 2,3,5-Trichloromaleylacetate. 2,3,5-Trichlorodienelactone + H2O <=> 2,3,5-Trichloromaleylacetate (R09136, EC 3.1.1.45). Catalysed by carboxymethylenebutenolidase: SPPYR_0068, SPPYR_3628, SPPYR_2111, SPPYR_0627.

This pathway is Chlorocyclohexane and chlorobenzene degradation - Uncultured Sphingopyxis sp. UC10.
KEGG pathway sphu00361
Class: Metabolism > Xenobiotics biodegradation and metabolism
